A KEGG organism pathway
Organism: Bacillus anthracis H9401 (Prokaryotes > Bacteria > Bacilli > Bacillus)
The steps and any description are KEGG's general ones. This genome's genes are matched to them by orthology.

Reactions
- L-Methionine => S-Adenosyl-L-methionine. Orthophosphate + Diphosphate + S-Adenosyl-L-methionine <=> ATP + L-Methionine + H2O (R00177, EC 2.5.1.6). Catalysed by S-adenosylmethionine synthetase: H9401_4795.
- 3-Dehydroshikimate => 3,5-Dehydroshikimate. 3-Dehydroshikimate + NADP+ <=> 3,5-Dehydroshikimate + NADPH + H+ (R12885, EC 1.1.1.25). Catalysed by shikimate dehydrogenase: H9401_4351.

Name of this pathway: Biosynthesis of various plant secondary metabolites - Bacillus anthracis H9401
KEGG pathway bax00999
Class: Metabolism > Biosynthesis of other secondary metabolites
